A KEGG organism pathway
Organism: Rhizobium rhododendri (Prokaryotes > Bacteria > Alphaproteobacteria > Rhizobium)
Derived from the reference map by orthology, which does not show that the pathway is active here.
Only part of this genome's gene assignments is listed here.

[Reaction sequence 1]
1) D-Glucose 1-phosphate => ADP-glucose. ATP + D-Glucose 1-phosphate <=> Diphosphate + ADP-glucose (R00948, EC 2.7.7.27). Catalysed by glucose-1-phosphate adenylyltransferase: glgC (PR018_12140).
2) ADP-glucose => Amylose. ADP-glucose + Amylose <=> ADP + Amylose (R02421, EC 2.4.1.21). Catalysed by starch synthase: glgA (PR018_12145).
3) Amylose <=> Starch (R02110, EC 2.4.1.18). Catalysed by 1,4-alpha-glucan branching enzyme: glgB (PR018_12135), treZ (PR018_16560), glgB (PR018_28290).
4) Starch => Maltodextrin. Starch + n H2O <=> (n+1) Maltodextrin (R11261, EC 3.2.1.68). Catalysed by isoamylase: glgX (PR018_17705).
5) Maltodextrin <=> 1-alpha-D-[(1->4)-alpha-D-Glucosyl](n-1)-alpha-D-glucopyranoside (R01824, EC 5.4.99.15). Catalysed by (1->4)-alpha-D-glucan 1-alpha-D-glucosylmutase: treY (PR018_17615).
6) 1-alpha-D-[(1->4)-alpha-D-Glucosyl](n-1)-alpha-D-glucopyranoside => alpha,alpha-Trehalose. 1-alpha-D-[(1->4)-alpha-D-Glucosyl](n-1)-alpha-D-glucopyranoside + H2O <=> alpha,alpha-Trehalose + Maltodextrin (R11256, EC 3.2.1.141). Catalysed by maltooligosyltrehalose trehalohydrolase: treZ.

[Reaction sequence 2]
1) Starch => D-Glucose 1-phosphate. Starch + Orthophosphate <=> Amylose + D-Glucose 1-phosphate (R02111, EC 2.4.1.1). Catalysed by glycogen phosphorylase: PR018_12130; 4-alpha-glucanotransferase: malQ (PR018_06825); glycogen debranching enzyme: glgX (PR018_12155).
2) D-Glucose 1-phosphate <=> D-Glucose 6-phosphate (R08639, EC 5.4.2.2). Catalysed by phosphoglucomutase: PR018_12150.

[Further reactions]
* D-Glucose 1-phosphate => UDP-glucose. UTP + D-Glucose 1-phosphate <=> Diphosphate + UDP-glucose (R00289, EC 2.7.7.9). Catalysed by UTP--glucose-1-phosphate uridylyltransferase: galU (PR018_11965), galU (PR018_23240).
* D-Glucose => D-Glucose 6-phosphate. ATP + D-Glucose <=> ADP + D-Glucose 6-phosphate (R00299, EC 2.7.1.2). Catalysed by glucokinase: PR018_16495; glucokinase: PR018_18105.
* D-Glucose 6-phosphate <=> D-Fructose 6-phosphate (R00771, EC 5.3.1.9). Catalysed by glucose-6-phosphate isomerase: pgi (PR018_00530).
* UDP-glucose + D-Glucose 6-phosphate => alpha,alpha'-Trehalose 6-phosphate. UDP-glucose + alpha-D-Glucose 6-phosphate <=> UDP + alpha,alpha'-Trehalose 6-phosphate (R02737, EC 2.4.1.15). Catalysed by trehalose 6-phosphate synthase: otsA (PR018_17375).
* alpha,alpha'-Trehalose 6-phosphate => alpha,alpha-Trehalose. alpha,alpha'-Trehalose 6-phosphate + H2O <=> alpha,alpha-Trehalose + Orthophosphate (R02778, EC 3.1.3.12). Catalysed by trehalose 6-phosphate phosphatase: otsB (PR018_17380).
* alpha-Maltose 1-phosphate => Amylose. alpha-Maltose 1-phosphate + Amylose(n) <=> Orthophosphate + Amylose(n+2) (R09994, EC 2.4.99.16). Catalysed by starch synthase (maltosyl-transferring): PR018_28280.
* Cellobiose => D-Glucose. Cellobiose + H2O <=> 2 D-Glucose (R00306, EC 3.2.1.21). Catalysed by beta-glucosidase: PR018_21655; beta-glucosidase: PR018_12350.
* Cellulose => Cellodextrin. Cellulose + H2O <=> Cellulose + Cellodextrin (R11307, EC 3.2.1.4). Catalysed by endoglucanase: PR018_16910, PR018_23380.
* Cellodextrin => Cellobiose + D-Glucose. Cellodextrin + (n-2) H2O <=> (n-2) D-Glucose + Cellobiose (R02887, EC 3.2.1.21). Catalysed by beta-glucosidase: PR018_21655; beta-glucosidase: PR018_12350.
* Cellodextrin <=> Cellobiose (R11308, EC 3.2.1.4). Catalysed by endoglucanase: PR018_16910, PR018_23380.
* Starch <=> Dextrin + Maltose (R02112, EC 3.2.1.1). Catalysed by alpha-amylase: amyA (PR018_05425); maltose alpha-D-glucosyltransferase / alpha-amylase: treS (PR018_28285).
* Maltose => D-Glucose. Maltose + H2O <=> 2 D-Glucose (R00028, EC 3.2.1.20). Catalysed by alpha-glucosidase: PR018_01255, PR018_10235.
* Maltose <=> alpha,alpha-Trehalose (R01557, EC 5.4.99.16). Catalysed by maltose alpha-D-glucosyltransferase / alpha-amylase: treS.
* Maltose => D-Glucose + Amylose. Amylose + n D-Glucose <=> n Maltose (R05196, EC 2.4.1.25). Catalysed by 4-alpha-glucanotransferase: malQ.
* Maltodextrin => Maltose. Maltodextrin + H2O <=> Maltose (R11262, EC 3.2.1.1). Catalysed by alpha-amylase: amyA; maltose alpha-D-glucosyltransferase / alpha-amylase: treS.
* Sucrose => D-Glucose + D-Fructose. Sucrose + H2O <=> D-Fructose + D-Glucose (R00801, EC 3.2.1.20). Catalysed by alpha-glucosidase: PR018_01255, PR018_10235.
* D-Fructose => D-Fructose 6-phosphate. ATP + D-Fructose <=> ADP + D-Fructose 6-phosphate (R00760, EC 2.7.1.4). Catalysed by fructokinase: PR018_00470.
* UDP-glucose => Cellulose. UDP-glucose + Cellulose <=> UDP + Cellulose (R02889, EC 2.4.1.12). Catalysed by cellulose synthase (UDP-forming): bcsA (PR018_13505), bcsA (PR018_17600).
* beta-D-Glucoside => D-Glucose. beta-D-Glucoside + H2O <=> D-Glucose + ROH (R03527, EC 3.2.1.21). Catalysed by beta-glucosidase: PR018_21655; beta-glucosidase: PR018_12350.

Name of this pathway: Starch and sucrose metabolism - Rhizobium rhododendri
KEGG pathway rrho00500
Class: Metabolism > Carbohydrate metabolism

[Modules complete in this genome]
* Trehalose biosynthesis, D-glucose-1P => trehalose (M00565)
* Glycogen degradation, glycogen => glucose-6P (M00855)
* Glycogen biosynthesis, glucose-1P => glycogen/starch (M00854)
